Hexose metabolism in Gemmata massiliana

Class: Carbohydrate metabolism. Proteins placed by automatic annotation (unreviewed entries).

Member: aldose 1-epimerase (EC 5.1.3.3). Genes: SOIL9_79330 (A0A6P2DKP0)
  alpha-D-glucose = beta-D-glucose [RHEA:10264]
